Asparagine biosynthesis in Vagococcus penaei CD276T

Genome GCF_001998885.1 (Bacilli); 1 of 2 orthologous groups present.

- AsnB, Asparagine synthetase B (glutamine-hydrolyzing) (COG0367; EC 6.3.5.4): BW732_RS06630 (WP_077276016.1, 611 aa)
  L-aspartate + L-glutamine + ATP + H2O = L-asparagine + L-glutamate + AMP + diphosphate + H(+)
Not found in this genome: AsnA (COG2502)
